7,8-dihydroneopterin triphosphate biosynthesis in Rubrimonas cliftonensis

Class: Cofactor biosynthesis. Proteins placed by automatic annotation (unreviewed entries).

Sub-pathway: 7,8-dihydroneopterin triphosphate from GTP
Step 1 of 1: GTP cyclohydrolase I (EC 3.5.4.16). Genes: folE (SAMN05444370_11252, A0A1H4E585)
  GTP + H2O = 7,8-dihydroneopterin 3'-triphosphate + formate + H(+) [RHEA:17473]
